# Protein modification > glycosylation > N-linked glycosylation > dolichol-phosphate biosynthesis > cis-prenyltransferase (LEW1)

Organism: Utricularia gibba
Source: MapMan bin assignment (PLAZA 5.0)

Genes assigned to this bin (1):
- unitig_60.g25856

Identifier: 18.1.1.1.3
Parent bin: Protein modification > glycosylation > N-linked glycosylation > dolichol-phosphate biosynthesis
